MapMan bin: Solute transport > carrier-mediated transport > APC superfamily > APC family > amino acid transporter (LAT)
Species: Triticum dicoccoides
Database: MapMan bin assignment (PLAZA 5.0)
Identifier: 24.2.3.5.1
Parent bin: Solute transport > carrier-mediated transport > APC superfamily > APC family

Genes assigned to this bin (16):
- LOC119280558 (probable polyamine transporter At3g13620)
- LOC119298847 (probable polyamine transporter At1g31830)
- LOC119299564 (probable polyamine transporter At3g19553)
- LOC119302552 (probable polyamine transporter At3g13620)
- LOC119307112 (probable polyamine transporter At1g31830)
- LOC119312810 (probable polyamine transporter At3g13620)
- TRIDC3BG004650
- TRIDC4AG051400
- TRIDC4BG058750
- TRIDC5AG073870
- TRIDC5BG012920
- TRIDC5BG050480
- TRIDC6AG041330
- TRIDC6BG048290
- TRIDC7AG064950
- TRIDC7BG058370
